Organism: Sulfitobacter guttiformis. Proteins placed by automatic annotation (unreviewed entries).

Sub-pathway: 2-oxobutanoate from L-threonine
Step 1 of 1: threonine ammonia-lyase (EC 4.3.1.19). Genes: ilvA (C8N30_1592, A0A420DS56)
  L-threonine = 2-oxobutanoate + NH4(+) [RHEA:22108]

Sub-pathway: 2-oxobutanoate from pyruvate
Step 1 of 3: (R)-citramalate synthase (EC 2.3.3.21). Genes: C8N30_0113 (A0A420DN22)
  pyruvate + acetyl-CoA + H2O = (3R)-citramalate + CoA + H(+) [RHEA:19045]

Sub-pathway: L-isoleucine from 2-oxobutanoate
Step 1 of 4: acetolactate synthase (EC 2.2.1.6). Genes: C8N30_3118 (A0A420DIE7), C8N30_3120 (A0A420DII8)
  2 pyruvate + H(+) = (2S)-2-acetolactate + CO2 [RHEA:25249]
Step 2 of 4: ketol-acid reductoisomerase (NADP(+)) (EC 1.1.1.86); ketol-acid reductoisomerase [NAD(P)(+)] (EC 1.1.1.383). Genes: ilvC (C8N30_3542, A0A420DJP5)
  (2R)-2,3-dihydroxy-3-methylbutanoate + NADP(+) = (2S)-2-acetolactate + NADPH + H(+) [RHEA:22068]
  (2R,3R)-2,3-dihydroxy-3-methylpentanoate + NADP(+) = (S)-2-ethyl-2-hydroxy-3-oxobutanoate + NADPH + H(+) [RHEA:13493]
Step 3 of 4: dihydroxy-acid dehydratase (EC 4.2.1.9). Genes: ilvD (C8N30_1824, A0A420DSW5)
  (2R)-2,3-dihydroxy-3-methylbutanoate = 3-methyl-2-oxobutanoate + H2O [RHEA:24809]
  (2R,3R)-2,3-dihydroxy-3-methylpentanoate = (S)-3-methyl-2-oxopentanoate + H2O [RHEA:27694]
Step 4 of 4: branched-chain-amino-acid transaminase (EC 2.6.1.42). Genes: ilvE (C8N30_1484, A0A420DRG7)
  L-valine + 2-oxoglutarate = 3-methyl-2-oxobutanoate + L-glutamate [RHEA:24813]
  L-leucine + 2-oxoglutarate = 4-methyl-2-oxopentanoate + L-glutamate [RHEA:18321]
  L-isoleucine + 2-oxoglutarate = (S)-3-methyl-2-oxopentanoate + L-glutamate [RHEA:24801]

Pathway: L-isoleucine biosynthesis (amino-acid biosynthesis) in Sulfitobacter guttiformis.
